Organism: Lonicera japonica
Source: MapMan bin assignment (PLAZA 5.0)

Lipid exporter (1):
Lj9A410T70

Wax lipid exporter (1):
Lj2C625T5

Cuticular lipid exporter (1):
Lj7A713T52

Cuticular lipid transfer accessory factor (1):
Lj6P827T20

MapMan bin: Cell wall organisation > cutin and suberin > export
Identifier: 21.9.4
Parent bin: Cell wall organisation > cutin and suberin
Child terms with annotated genes: Cell wall organisation > cutin and suberin > export > suberin/cutin lipid exporter (DSO) (1); Cell wall organisation > cutin and suberin > export > wax lipid exporter (CER5) (1); Cell wall organisation > cutin and suberin > export > cuticular lipid exporter (PEC1) (1); Cell wall organisation > cutin and suberin > export > cuticular lipid transfer accessory factor (LTPG) (1)
